Glutathione metabolism in Granulosicoccus antarcticus IMCC3135

Class: Sulfur metabolism. Proteins placed by automatic annotation (unreviewed entries).

Member: gamma-glutamyltransferase (EC 2.3.2.2); glutathione gamma-glutamate hydrolase (EC 3.4.19.13). Genes: ggt_1 (IMCC3135_02590, A0A2Z2NKU9)
  an N-terminal (5-L-glutamyl)-[peptide] + an alpha-amino acid = 5-L-glutamyl amino acid + an N-terminal L-alpha-aminoacyl-[peptide] [RHEA:23904]
  an S-substituted glutathione + H2O = an S-substituted L-cysteinylglycine + L-glutamate [RHEA:59468]
  glutathione + H2O = L-cysteinylglycine + L-glutamate [RHEA:28807]
Member: glutathione gamma-glutamate hydrolase (EC 3.4.19.13); gamma-glutamyltransferase (EC 2.3.2.2). Genes: ggt_2 (IMCC3135_03320, A0A2Z2NT47)
  glutathione + H2O = L-cysteinylglycine + L-glutamate [RHEA:28807]
  an N-terminal (5-L-glutamyl)-[peptide] + an alpha-amino acid = 5-L-glutamyl amino acid + an N-terminal L-alpha-aminoacyl-[peptide] [RHEA:23904]
  an S-substituted glutathione + H2O = an S-substituted L-cysteinylglycine + L-glutamate [RHEA:59468]
